Heme A biosynthesis in Formosa sediminum

Class: Porphyrin-containing compound metabolism. Proteins placed by automatic annotation (unreviewed entries).

Sub-pathway: heme A from heme O
Step 1 of 1: heme a synthase (EC 1.17.99.9). Genes: ctaA (FNB79_08120, A0A516GR01)
  Fe(II)-heme o + 2 A + H2O = Fe(II)-heme a + 2 AH2 [RHEA:63388]
